One subsystem of EMBL GEMs Pedobacter luteus DSM 22385, a genome-scale metabolic model of Pedobacter luteus DSM 22385: 9 reactions and 8 genes.
The model file names no subsystems; reactions are grouped by the subsystem or pathway that their identifiers have in BiGG, VMH, KEGG or MetaCyc, so a group may be only a fragment of its pathway.

- Agmatine + H2O → H+ + Ammonium + N-Carbamoylputrescine in the cytosol. Agmatine deaminase (EC 3.5.3.12), encoded by WP_079703413.1.
- 2 H+ + 2 H2O + N-Carbamoylputrescine → Bicarbonate + Ammonium + Putrescine in the cytosol. N-carbamoylputrescine amidohydrolase, encoded by WP_079703414.1.
- Allantoin + H2O → Allantoate + H+ in the cytosol. Allantoinase (EC 3.5.2.5), encoded by WP_079701190.1 or WP_079702275.1 or WP_079703574.1.
- CO2 + 5,10-Methylenetetrahydrofolate + Nicotinamide adenine dinucleotide - reduced + Ammonium → Glycine + Nicotinamide adenine dinucleotide + 5,6,7,8-Tetrahydrofolate in the cytosol. GLYCL 2 (EC 2.1.2.10), encoded by WP_079703327.1.
- CO2 + H2O ⇌ Carbonic acid in the cytosol. Carboxylic acid dissociation, encoded by WP_079702205.1 or WP_079702206.1.
- Menaquinol 8 [cytosol] + Nitrate [periplasm] → Menaquinone 8 [cytosol] + H2O [periplasm] + Nitrite [periplasm]. Nitrate reductase (Menaquinol-8) (periplasm) (EC 1.7.99.4), no gene assigned.
- 3 Ubiquinol-8 [cytosol] + 2 H+ [periplasm] + Nitrite [periplasm] → 3 Ubiquinone-8 [cytosol] + 2 H2O [periplasm] + Ammonium [periplasm]. Nitrite Reductase (Ubiquinole-8, periplasm), no gene assigned.
- 3 Menaquinol 8 [cytosol] + 2 H+ [periplasm] + Nitrite [periplasm] → 3 Menaquinone 8 [cytosol] + 2 H2O [periplasm] + Ammonium [periplasm]. Nitrite Reductase (Menaquinole-8, periplasm), no gene assigned.
- 2 H+ + H2O + (-)-Ureidoglycolate → CO2 + Glyoxylate + 2 Ammonium in the cytosol. Ureidoglycolate hydrolase (EC 3.5.3.19), no gene assigned.

Genes: WP_079703413.1, WP_079701190.1, WP_079702275.1, WP_079703574.1, WP_079703414.1, WP_079703327.1, WP_079702205.1, WP_079702206.1

Subsystem: Nitrogen metabolism